Pathway: Carbon fixation pathways in prokaryotes - Stenotrophomonas indicatrix
KEGG pathway sinc00720
Organism: Stenotrophomonas indicatrix (Prokaryotes > Bacteria > other Gammaproteobacteria > Stenotrophomonas)
Genes are placed on KEGG's reference pathway by orthology. The organism may not use every step.
Class: Metabolism > Energy metabolism

[Reductive citrate cycle (Arnon-Buchanan cycle) (module M00173, partly present)]
1. Acetyl-CoA => Pyruvate. Reaction R01196 or R10866. No gene is listed for this step.
2. Pyruvate => Phosphoenolpyruvate. ATP + Pyruvate + H2O <=> AMP + Phosphoenolpyruvate + Orthophosphate (R00199, EC 2.7.9.2). Catalysed by pyruvate, water dikinase: ppsA (DAIF1_25690).
3. Phosphoenolpyruvate => Oxaloacetate. Orthophosphate + Oxaloacetate <=> H2O + Phosphoenolpyruvate + CO2 (R00345, EC 4.1.1.31). Catalysed by phosphoenolpyruvate carboxylase: ppc (DAIF1_06950).
4. Oxaloacetate => (S)-Malate. (S)-Malate + NAD+ <=> Oxaloacetate + NADH + H+ (R00342, EC 1.1.1.37). Catalysed by malate dehydrogenase: mdh (DAIF1_08480).
5. (S)-Malate <=> Fumarate. (S)-Malate <=> Fumarate + H2O (R01082, EC 4.2.1.2). Catalysed by fumarate hydratase, class I: fumA (DAIF1_27560); fumarate hydratase, class II: fumC (DAIF1_27270).
6. Fumarate <=> Succinate. Quinone + Succinate <=> Hydroquinone + Fumarate (R02164, EC 1.3.5.1). Catalysed by succinate dehydrogenase flavoprotein subunit: sdhA (DAIF1_16250); succinate dehydrogenase iron-sulfur subunit: sdhB (DAIF1_16260); succinate dehydrogenase cytochrome b subunit: sdhC (DAIF1_16230); succinate dehydrogenase membrane anchor subunit: DAIF1_16240.
7. Succinate => Succinyl-CoA. ATP + Succinate + CoA <=> ADP + Orthophosphate + Succinyl-CoA (R00405, EC 6.2.1.5). Catalysed by succinyl-CoA synthetase alpha subunit: sucD (DAIF1_33000); succinyl-CoA synthetase beta subunit: sucC (DAIF1_33010).
8. Succinyl-CoA => 2-Oxoglutarate. Reaction R01197. No gene is listed for this step.
9. 2-Oxoglutarate => Isocitrate. Isocitrate + NADP+ <=> 2-Oxoglutarate + CO2 + NADPH + H+ (R00267, EC 1.1.1.42). Catalysed by isocitrate dehydrogenase: icd (DAIF1_38090).
10. Isocitrate => cis-Aconitate. Isocitrate <=> cis-Aconitate + H2O (R01900, EC 4.2.1.3). Catalysed by aconitate hydratase: acn (DAIF1_20070); aconitate hydratase 2 / 2-methylisocitrate dehydratase: acnB (DAIF1_20110).
11. cis-Aconitate => Citrate. Citrate <=> cis-Aconitate + H2O (R01325, EC 4.2.1.3). Catalysed by aconitate hydratase: acn; aconitate hydratase 2 / 2-methylisocitrate dehydratase: acnB.
12. Citrate => (3S)-Citryl-CoA. Reaction R01322. No gene is listed for this step.
13. (3S)-Citryl-CoA => Oxaloacetate + Acetyl-CoA. Reaction R00354. No gene is listed for this step.

[Further reactions]
Acetyl-CoA => Malonyl-CoA. ATP + Acetyl-CoA + HCO3- <=> ADP + Orthophosphate + Malonyl-CoA (R00742, EC 6.4.1.2). Catalysed by acetyl-CoA carboxylase, biotin carboxylase subunit: accC (DAIF1_37780); acetyl-CoA carboxylase carboxyl transferase subunit alpha: accA (DAIF1_13320); acetyl-CoA carboxylase carboxyl transferase subunit beta: accD (DAIF1_29510); acetyl-CoA carboxylase biotin carboxyl carrier protein: accB (DAIF1_37770).
Acetoacetyl-CoA => Acetyl-CoA. 2 Acetyl-CoA <=> CoA + Acetoacetyl-CoA (R00238, EC 2.3.1.9). Catalysed by acetyl-CoA C-acetyltransferase: fadI (DAIF1_01330), thlA (DAIF1_30760).
10-Formyltetrahydrofolate => 5,10-Methenyltetrahydrofolate. 5,10-Methenyltetrahydrofolate + H2O <=> 10-Formyltetrahydrofolate + H+ (R01655, EC 3.5.4.9). Catalysed by methylenetetrahydrofolate dehydrogenase (NADP+) / methenyltetrahydrofolate cyclohydrolase: folD (DAIF1_18360).
5,10-Methenyltetrahydrofolate => 5,10-Methylenetetrahydrofolate. 5,10-Methylenetetrahydrofolate + NADP+ <=> 5,10-Methenyltetrahydrofolate + NADPH (R01220, EC 1.5.1.5). Catalysed by methylenetetrahydrofolate dehydrogenase (NADP+) / methenyltetrahydrofolate cyclohydrolase: folD.
5,10-Methylenetetrahydrofolate => 5-Methyltetrahydrofolate. 5-Methyltetrahydrofolate + NAD+ <=> 5,10-Methylenetetrahydrofolate + NADH + H+ (R07168, EC 1.5.1.54). Catalysed by methylenetetrahydrofolate reductase (NADH): metF (DAIF1_06840), DAIF1_21950.
Acetate => Acetyl-CoA. ATP + Acetate + CoA <=> AMP + Diphosphate + Acetyl-CoA (R00235, EC 6.2.1.1). Catalysed by acetyl-CoA synthetase: acsA_1 (DAIF1_39520), acsA_2 (DAIF1_41170).
